Lyases: carbon-oxygen lyases (EC 4.2) in the metabolic network rhea_STRCO of Streptomyces coelicolor (strain ATCC BAA-471 / A3(2) / M145)

- imidazoleglycerol-phosphate dehydratase: D-erythro-1-(imidazol-4-yl)glycerol 3-phosphate <=> 3-(imidazol-4-yl)-2-oxopropyl phosphate + H2O [generic compartment 1]. Genes: SC4G6.21c. EC 4.2.1.19
- porphobilinogen synthase: H(+) + porphobilinogen + 2 H2O <=> 2 5-aminolevulinate [generic compartment 1]. Genes: SCE68.09c. EC 4.2.1.24
- 4a-hydroxytetrahydrobiopterin dehydratase: (4aS,6R)-4a-hydroxy-L-erythro-5,6,7,8-tetrahydrobiopterin <=> (6R)-L-erythro-6,7-dihydrobiopterin + H2O [generic compartment 1]. Genes: SC5C7.25. EC 4.2.1.96
- ectoine synthase: L-ectoine + H2O <=> (2S)-4-acetamido-2-aminobutanoate [generic compartment 1]. Genes: SCI39.13. EC 4.2.1.108
- epi-isozizaene synthase: diphosphate + (+)-epi-isozizaene <=> (2E,6E)-farnesyl diphosphate [generic compartment 1]. Genes: SC7E4.19. EC 4.2.3.37
- 2-methylisoborneol synthase: diphosphate + 2-methylisoborneol <=> (E)-2-methylgeranyl diphosphate + H2O [generic compartment 1]. Genes: SC1A4.08. EC 4.2.3.118
- 3-isopropylmalate dehydratase: (2S)-2-isopropylmalate <=> (2R,3S)-3-isopropylmalate [generic compartment 1]. Genes: SC1C2.34 or SC1C2.35. EC 4.2.1.33
- chorismate dehydratase: 3-[(1-carboxyvinyl)-oxy]benzoate + H2O <=> chorismate [generic compartment 1]. Genes: SCO4506. EC 4.2.1.151
- germacradienol synthase: diphosphate + (1E,4S,5E,7R)-germacra-1(10),5-dien-11-ol <=> (2E,6E)-farnesyl diphosphate + H2O [generic compartment 1]. Genes: SC9B1.20. EC 4.2.3.22
- (-)-germacrene D synthase: diphosphate + (-)-germacrene D <=> (2E,6E)-farnesyl diphosphate [generic compartment 1]. Genes: SC9B1.20. EC 4.2.3.75
- 3-dehydroquinate synthase: 7-phospho-2-dehydro-3-deoxy-D-arabino-heptonate <=> 3-dehydroquinate + phosphate [generic compartment 1]. Genes: SC9C5.18c. EC 4.2.3.4
- 3-dehydroquinate dehydratase: 3-dehydroshikimate + H2O <=> 3-dehydroquinate [generic compartment 1]. Genes: SCC54.21c. EC 4.2.1.10
- DNA-(apurinic or apyrimidinic site) lyase: a 5'-end 5'-phospho-2'-deoxyribonucleoside-DNA + a 3'-end 2'-deoxyribonucleotide-(2,3-dehydro-2,3-deoxyribose 5'-phosphate)-DNA <=> 2'-deoxyribonucleotide-(2'-deoxyribose 5'-phosphate)-2'-deoxyribonucleotide-DNA [generic compartment 1]. Genes: SC7C7.15c or SC7A1.17. EC 4.2.99.18
- beta-farnesene synthase: diphosphate + (E)-beta-farnesene <=> (2E,6E)-farnesyl diphosphate [generic compartment 1]. Genes: SCO5223. EC 4.2.3.47
- (5-formylfuran-3-yl)methyl phosphate synthase: 2 D-glyceraldehyde 3-phosphate <=> 4-(hydroxymethyl)-2-furancarboxaldehyde phosphate + phosphate + 2 H2O [generic compartment 1]. Genes: SC9B5.07. EC 4.2.3.153
- glucarate dehydratase: D-glucarate <=> 5-dehydro-4-deoxy-D-glucarate + H2O [generic compartment 1]. Genes: SCC77.09c. EC 4.2.1.40
- tryptophan synthase: L-tryptophan + D-glyceraldehyde 3-phosphate + H2O <=> (1S,2R)-1-C-(indol-3-yl)glycerol 3-phosphate + L-serine [generic compartment 1]. Genes: SC4G6.05c or SC4G6.06c. EC 4.2.1.20
- N-acetylmuramic acid 6-phosphate etherase: N-acetyl-beta-D-muramate 6-phosphate + H2O <=> N-acetyl-beta-D-glucosamine 6-phosphate + (R)-lactate [generic compartment 1]. Genes: SCD95A.40c. EC 4.2.1.126
- dihydroxy-acid dehydratase: (2R,3R)-2,3-dihydroxy-3-methylpentanoate <=> (S)-3-methyl-2-oxopentanoate + H2O [generic compartment 1]. Genes: SCE7.12c. EC 4.2.1.9
- urocanate hydratase: trans-urocanate + H2O <=> 4-imidazolone-5-propanoate [generic compartment 1]. Genes: SCE25.14c. EC 4.2.1.49
- 5-dehydro-4-deoxyglucarate dehydratase: 5-dehydro-4-deoxy-D-glucarate + H(+) <=> CO2 + 2,5-dioxopentanoate + H2O [generic compartment 1]. Genes: SCI7.13c or SCC77.10c. EC 4.2.1.41
- fumarate hydratase: (S)-malate <=> fumarate + H2O [generic compartment 1]. Genes: SCK7.15c. EC 4.2.1.2
- chorismate synthase: 5-O-(1-carboxyvinyl)-3-phosphoshikimate <=> chorismate + phosphate [generic compartment 1]. Genes: SC9C5.20c. EC 4.2.3.5
- dihydroxy-acid dehydratase: 3-methyl-2-oxobutanoate + H2O <=> (2R)-2,3-dihydroxy-3-methylbutanoate [generic compartment 1]. Genes: SCE7.12c. EC 4.2.1.9
- phosphopyruvate hydratase: (2R)-2-phosphoglycerate <=> phosphoenolpyruvate + H2O [generic compartment 1]. Genes: SCE41.05c or SC10F4.11c. EC 4.2.1.11
